Fatty acid metabolism in Leiothrix lutea

Class: Lipid metabolism. Proteins placed by automatic annotation (unreviewed entries).

Other members. Genes: Tmem189 (LEILUT_R02746, A0A7L2AAG0)
